Lipoprotein biosynthesis (diacylglyceryl transfer) in Qipengyuania algicida

Class: Protein modification. Proteins placed by automatic annotation (unreviewed entries).

Member: phosphatidylglycerol--prolipoprotein diacylglyceryl transferase (EC 2.5.1.145). Genes: lgt (GRI58_05115, A0A845AFJ8)
  L-cysteinyl-[prolipoprotein] + a 1,2-diacyl-sn-glycero-3-phospho-(1'-sn-glycerol) = an S-1,2-diacyl-sn-glyceryl-L-cysteinyl-[prolipoprotein] + sn-glycerol 1-phosphate + H(+) [RHEA:56712]
